One subsystem of EMBL GEMs Rickettsia bellii RML369 C, a genome-scale metabolic model of Rickettsia bellii RML369 C: 67 reactions and 42 genes.
The model file names no subsystems; reactions are grouped by the subsystem or pathway that their identifiers have in BiGG, VMH, KEGG or MetaCyc, so a group may be only a fragment of its pathway.

reaction | equation | compartment | EC | gene rule | PMID
4-aminobenzoate synthase | 4-amino-4-deoxychorismate → 4-Aminobenzoate + H+ + Pyruvate | cytosol | 4.1.3.38 | WP_011477478.1 | -
1-deoxy-D-xylulose 5-phosphate synthase | Glyceraldehyde 3-phosphate + H+ + Pyruvate → CO2 + 1-deoxy-D-xylulose 5-phosphate | cytosol | 2.2.1.7 | - | -
1-deoxy-D-xylulose reductoisomerase | 1-deoxy-D-xylulose 5-phosphate + H+ + NADPH → 2-C-methyl-D-erythritol 4-phosphate + NADP+ | cytosol | 1.1.1.267 | - | -
2-C-methyl-D-erythritol 4-phosphate cytidylyltransferase | 2-C-methyl-D-erythritol 4-phosphate + CTP + H+ → 4-(cytidine 5'-diphospho)-2-C-methyl-D-erythritol + Diphosphate | cytosol | 2.7.7.60 | - | -
4-(cytidine 5'-diphospho)-2-C-methyl-D-erythritol kinase | 4-(cytidine 5'-diphospho)-2-C-methyl-D-erythritol + ATP → 2-phospho-4-(cytidine 5'-diphospho)-2-C-methyl-D-erythritol + ADP + H+ | cytosol | 2.7.1.148 | - | -
2-C-methyl-D-erythritol 2,4-cyclodiphosphate synthase | 2-phospho-4-(cytidine 5'-diphospho)-2-C-methyl-D-erythritol → 2-C-methyl-D-erythritol 2,4-cyclodiphosphate + CMP | cytosol | 4.6.1.12 | - | -
S-adenosylmethione:2-demethylmenaquinone methyltransferase | 2-Demethylmenaquinone 8 + S-Adenosyl-L-methionine → S-Adenosyl-L-homocysteine + H+ + Menaquinone 8 | cytosol | - | WP_011476942.1 | -
Biotin synthase | Dethiobiotin + 2 Sulfur ⇌ Biotin + Hydrogen sulfide | cytosol | 2.8.1.6 | - | -
Chorismate pyruvate lyase | Chorismate → 4-Hydroxybenzoate + Pyruvate | cytosol | 4.1.3.40 | - | -
Hydroxybenzoate octaprenyltransferase | 4-Hydroxybenzoate + All-trans-Octaprenyl diphosphate → 3-Octaprenyl-4-hydroxybenzoate + Diphosphate | cytosol | 2.5.1.39 | WP_011477097.1 | -
Octaprenyl-hydroxybenzoate decarboxylase | 3-Octaprenyl-4-hydroxybenzoate + H+ → 2-Octaprenylphenol + CO2 | cytosol | 4.1.1.98 | WP_011476867.1 or WP_011477588.1 or (WP_011476867.1 and WP_011477588.1) | -
2-Octaprenylphenol hydroxylase | 2-Octaprenylphenol + 0.5 O2 → 2-Octaprenyl-6-hydroxyphenol | cytosol | - | WP_011476943.1 | -
Dihydrofolate synthase | ATP + Dihydropteroate + L-Glutamate → ADP + 7,8-Dihydrofolate + H+ + Phosphate | cytosol | 6.3.2.17 | WP_011477861.1 | -
Dihydrofolate reductase | 7,8-Dihydrofolate + H+ + NADPH ⇌ NADP+ + 5,6,7,8-Tetrahydrofolate | cytosol | 1.5.1.3 | WP_011476729.1 | -
1-hydroxy-2-methyl-2-(E)-butenyl 4-diphosphate reductase (dmpp) | H+ + 1-hydroxy-2-methyl-2-(E)-butenyl 4-diphosphate + NADH → Dimethylallyl diphosphate + H2O + NAD+ | cytosol | 1.17.1.2 | WP_011477102.1 | -
Dimethylallyltranstransferase | Dimethylallyl diphosphate + Isopentenyl diphosphate → Geranyl diphosphate + Diphosphate | cytosol | 2.5.1.1 | WP_041804673.1 | -
Geranyltranstransferase | Geranyl diphosphate + Isopentenyl diphosphate → Farnesyl diphosphate + Diphosphate | cytosol | 2.5.1.10 | WP_041804673.1 | -
Heme O synthase | Farnesyl diphosphate + H2O + Protoheme → Heme O + Diphosphate | cytosol | 2.5.1.- | WP_011477506.1 | -
Octaprenyl pyrophosphate synthase | Farnesyl diphosphate + 5 Isopentenyl diphosphate → All-trans-Octaprenyl diphosphate + 5 Diphosphate | cytosol | 2.5.1.90 | WP_041804673.1 | -
1,4-dihydroxy-2-naphthoate octaprenyltransferase | 1,4-Dihydroxy-2-naphthoate + H+ + All-trans-Octaprenyl diphosphate → 2-Demethylmenaquinol 8 + CO2 + Diphosphate | cytosol | 2.5.1.74 | - | -
Undecaprenyl diphosphate synthase | Farnesyl diphosphate + 8 Isopentenyl diphosphate → 8 Diphosphate + Undecaprenyl diphosphate | cytosol | 2.5.1, 2.5.1.31, 2.5.1. | WP_041804680.1 | -
Isopentenyl-diphosphate D-isomerase | Isopentenyl diphosphate ⇌ Dimethylallyl diphosphate | cytosol | 5.3.3.2 | WP_011477399.1 | -
FAD reductase | FAD + H+ + NADH → FADH2 + NAD+ | cytosol | 1.5.1.45 | WP_011477796.1 | -
GDP diphosphokinase | ATP + GDP → AMP + H+ + Guanosine 3',5'-bis(diphosphate) | cytosol | 2.7.6.5 | WP_012151800.1 | -
Guanosine-3',5'-bis(diphosphate) 3'-diphosphatase | H2O + Guanosine 3',5'-bis(diphosphate) → GDP + Diphosphate | cytosol | 3.1.7.2 | WP_011477160.1 or WP_011477693.1 or WP_012151800.1 | -
Glutathione oxidoreductase | Oxidized glutathione + H+ + NADPH ⇌ 2 Reduced glutathione + NADP+ | cytosol | 1.8.1.7 | - | -
GTP cyclohydrolase I | GTP + H2O → 2-Amino-4-hydroxy-6-(erythro-1,2,3-trihydroxypropyl)dihydropteridine triphosphate + Formate + H+ | cytosol | 3.5.4.16 | WP_041804854.1 | -
Dihydroneopterin triphosphate pyrophosphatase | 2-Amino-4-hydroxy-6-(erythro-1,2,3-trihydroxypropyl)dihydropteridine triphosphate + H2O → Dihydroneopterin monophosphate + H+ + Diphosphate | cytosol | 3.6.1.67 | WP_011477635.1 | -
Dihydroneopterin monophosphate dephosphorylase | Dihydroneopterin monophosphate + H2O → Dihydroneopterin + Phosphate | cytosol | 3.6.1.- | WP_011477162.1 or WP_011477635.1 | -
GTP diphosphokinase | ATP + GTP → AMP + Guanosine 3'-diphosphate 5'-triphosphate + H+ | cytosol | 2.7.6.5 | WP_008579930.1 or WP_011477474.1 or WP_011477693.1 or WP_012151800.1 | -
Guanosine 3'-diphosphate 5'-triphosphate 3'-diphosphatase | Guanosine 3'-diphosphate 5'-triphosphate + H2O → GTP + Diphosphate | cytosol | 3.1.7.2 | WP_011477160.1 or WP_012151800.1 | -
Guanosine-5'-triphosphate,3'-diphosphate diphosphatase | Guanosine 3'-diphosphate 5'-triphosphate + H2O → H+ + Phosphate + Guanosine 3',5'-bis(diphosphate) | cytosol | 3.6.1.40 | WP_011477678.1 | -
1-hydroxy-2-methyl-2-(E)-butenyl 4-diphosphate reductase (ipdp) | H+ + 1-hydroxy-2-methyl-2-(E)-butenyl 4-diphosphate + NADH → H2O + Isopentenyl diphosphate + NAD+ | cytosol | 1.17.1.2 | WP_011477102.1 | -
Lipoyl(octanoyl) transferase | H+ + Octanoyl-ACP (n-C8:0ACP) → Acyl carrier protein + Octanoate (protein bound) | cytosol | - | WP_011476748.1 | -
Lipoate synthase | [4Fe-4S] iron-sulfur cluster + 2 S-Adenosyl-L-methionine + H+ + NAD+ + Octanoate (protein bound) → [2Fe-2S] iron-sulfur cluster + 2 5'-Deoxyadenosine + 2 Fe2+ + Lipoate (protein bound) + 2 L-Methionine + NADH | cytosol | - | WP_011477960.1 | -
Biotin synthase | [2Fe-2S] iron-sulfur cluster + S-Adenosyl-L-methionine + Dethiobiotin → [2Fe-1S] desulfurated iron-sulfur cluster + Biotin + 5'-Deoxyadenosine + H+ + L-Methionine | cytosol | - | - | -
ISC [2Fe-2S] regeneration | [2Fe-1S] desulfurated iron-sulfur cluster + IscS with bound sulfur + IscU scaffold protein → 4 H+ + IscS sulfur acceptor protein + IscU with bound [2Fe-2S] cluster | cytosol | - | WP_011477608.1 and WP_011477609.1 | -
ISC Cysteine desulfuration | L-Cysteine + IscS sulfur acceptor protein → L-Alanine + IscS with bound sulfur | cytosol | - | WP_011477609.1 or WP_011477610.1 | -
Alanine transaminase | L-Alanine + Pyridoxal 5'-phosphate → Pyridoxamine 5'-phosphate + Pyruvate | cytosol | - | WP_011477959.1 | -
Pyridoxamine 5'-phosphate oxidase | H2O + O2 + Pyridoxamine 5'-phosphate → Hydrogen peroxide + Ammonium + Pyridoxal 5'-phosphate | cytosol | 1.4.3.5 | - | -
D-alanine transaminase | D-Alanine + Pyridoxal 5'-phosphate → Pyridoxamine 5'-phosphate + Pyruvate | cytosol | - | WP_011477959.1 | -
ISC [2Fe-2S] Synthesis II | FADH2 + 2 Fe2+ + 2 IscS with bound sulfur + IscU with bound [2Fe-2S] cluster → FAD + 6 H+ + 2 IscS sulfur acceptor protein + IscU with two bound [2Fe-2S] clusters | cytosol | - | WP_011477477.1 and WP_011477608.1 and WP_011477609.1 | -
ISC [4Fe-4S] Reduction | FADH2 + 2 H+ + IscU with two bound [2Fe-2S] clusters → FAD + IscU with bound [4Fe-4S] cluster | cytosol | - | WP_011477608.1 | -
ISC [4Fe-4S] Transfer | 4 H+ + IscU with bound [4Fe-4S] cluster → [4Fe-4S] iron-sulfur cluster + IscU scaffold protein | cytosol | - | WP_011477607.1 and WP_011477608.1 | -
ISC [2Fe-2S] Transfer | 4 H+ + IscU with bound [2Fe-2S] cluster → [2Fe-2S] iron-sulfur cluster + IscU scaffold protein | cytosol | - | WP_011477607.1 and WP_011477608.1 | -
5'-deoxyadenosine nuclosidase | 5'-Deoxyadenosine + H2O → 5'-deoxyribose + Adenine | cytosol | - | - | -
Ferrochelatase | Fe2+ + Protoporphyrin → 2 H+ + Protoheme | cytosol | 4.99.1.1 | WP_011478078.1 | -
NAD diphosphatase | H2O + NAD+ → AMP + 2 H+ + NMN | cytosol | 3.6.1.9 | WP_011476888.1 | -
Nicotinamide-nucleotide adenylyltransferase | ATP + H+ + NMN → NAD+ + Diphosphate | cytosol | 2.7.7.18 | - | -
Naphthoate synthase | O-Succinylbenzoyl-CoA → CoA + 1,4-Dihydroxy-2-naphthoate | cytosol | 4.1.3.36 | - | -
Pyridoxine kinase | ATP + Pyridoxine → ADP + H+ + Pyridoxine 5'-phosphate | cytosol | 2.7.1.35 | - | -
Pyridoxine 5'-phosphate oxidase | O2 + Pyridoxine 5'-phosphate → Hydrogen peroxide + Pyridoxal 5'-phosphate | cytosol | 1.4.3.5 | - | -
Riboflavin kinase | ATP + Riboflavin → ADP + FMN + H+ | cytosol | 2.7.1.26 | - | -
FMN adenylyltransferase | ATP + FMN + H+ → FAD + Diphosphate | cytosol | 2.7.7.2 | - | -
Ribosylnicotinamide kinase | ATP + N Ribosylnicotinamide C11H15N2O5 → ADP + H+ + NMN | cytosol | 2.7.1.22 | - | -
Thiamine kinase | ATP + Thiamin → ADP + H+ + Thiamin monophosphate | cytosol | 2.7.1.89 | - | -
Thiamine-phosphate kinase | ATP + Thiamin monophosphate → ADP + Thiamine diphosphate | cytosol | 2.7.4.16 | - | -
Coproporphyrinogen oxidase (O2 required) | Coproporphyrinogen III + 2 H+ + O2 → 2 CO2 + 2 H2O + Protoporphyrinogen IX | cytosol | 1.3.3.3 | WP_011477804.1 or WP_011478030.1 | -
Protoporphyrinogen oxidase (aerobic) | 1.5 O2 + Protoporphyrinogen IX → 3 H2O + Protoporphyrin | cytosol | 1.3.3.4 | WP_011477898.1 or WP_011478077.1 | -
Oxygen Independent coproporphyrinogen-III oxidase | 2 S-Adenosyl-L-methionine + Coproporphyrinogen III → 2 CO2 + 2 5'-Deoxyadenosine + 2 L-Methionine + Protoporphyrinogen IX | cytosol | 1.3.99.22 | WP_011477804.1 | -
Glutamate-1-semialdehyde aminotransferase | L-Glutamate 1-semialdehyde ⇌ 5-Amino-4-oxopentanoate | cytosol | 5.4.3.8 | - | -
Porphobilinogen synthase | 2 5-Amino-4-oxopentanoate → H+ + 2 H2O + Porphobilinogen | cytosol | 4.2.1.24 | WP_012151873.1 | -
Hydroxymethylbilane synthase | H2O + 4 Porphobilinogen → Hydroxymethylbilane + 4 Ammonium | cytosol | 4.3.1.8 | WP_011477036.1 | -
Uroporphyrinogen-III synthase | Hydroxymethylbilane → H2O + Uroporphyrinogen III | cytosol | 4.2.1.75 | - | -
Uroporphyrinogen decarboxylase (uroporphyrinogen III) | 4 H+ + Uroporphyrinogen III → 4 CO2 + Coproporphyrinogen III | cytosol | 4.1.1.37 | WP_011478079.1 | -
Glutamyl-tRNA reductase | L-Glutamyl-tRNA(Glu) + H+ + NADPH → L-Glutamate 1-semialdehyde + NADP+ + TRNA (Glu) | cytosol | 1.2.1.70 | - | -
Glutamyl-tRNA synthetase | ATP + L-Glutamate + TRNA (Glu) → AMP + L-Glutamyl-tRNA(Glu) + Diphosphate | cytosol | 6.1.1.24 | WP_011477131.1 or WP_011477379.1 | -

Genes: WP_011477478.1, WP_011477959.1, WP_011476942.1, WP_011477804.1, WP_011478030.1, WP_011476729.1, WP_011477861.1, WP_041804673.1, WP_011477102.1, WP_011477162.1, WP_011477635.1, WP_011477796.1, WP_011478078.1, WP_012151800.1, WP_011477160.1, WP_011477131.1, WP_011477379.1, WP_041804854.1, WP_011477678.1, WP_008579930.1, WP_011477474.1, WP_011477693.1, WP_011477097.1, WP_011477506.1, WP_011477036.1, WP_011477608.1, WP_011477609.1, WP_011477477.1, WP_011477607.1, WP_011477610.1, WP_011477399.1, WP_011476748.1, WP_011477960.1, WP_011476888.1, WP_011476867.1, WP_011477588.1, WP_011476943.1, WP_012151873.1, WP_011477898.1, WP_011478077.1, WP_041804680.1, WP_011478079.1

Subsystem: Cofactor and Prosthetic Group Biosynthesis